One subsystem of 9940 (GEMsforTrophicLevels), a genome-scale metabolic model of Ovis aries: 1648 reactions (part 2 of 2).

Boundary reactions, extracellular, both ways: Isolecyl-Aspartate; Isolecyl-Glutaminyl-Glutamate; Isolecyl-Glycyl-Arginine; Isolecyl-Prolyl-Lysine; Isolecyl-Seryl-Arginine; Isolecyl-Tryptophanyl-Tyrosine; Leucyl-Alanyl-Arginine; Leucyl-Asparaginyl-Aspartate; Leucyl-Aspartyl-Lysine; Leucyl-Leucyl-Tryptophan; Leucyl-Proline; Leucyl-Prolyl-Arginine; Leucyl-Seryl-Tryptophan; Leucyl-Tryptophan; Leucyl-Tryptophanyl-Arginine; Leucyl-Tyrosyl-Tyrosine; Leucyl-Valine; Lysyl-Arginyl-Leucine; Lysyl-Cysteinyl-Histidine; Lysyl-Glutaminyl-Phenylalanine; Lysyl-Glutamyl-Glutamate; Lysyl-Lysyl-Lysine; Lysyl-Phenylalanyl-Isoleucine; Lysyl-Tryptophanyl-Arginine; Lysyl-Tyrosyl-Isoleucine; Lysyl-Valyl-Phenylalanine; Lysyl-Valyl-Tryptophan; Methionyl-Arginyl-Leucine; Methionyl-Asparaginyl-Tyrosine; Methionyl-Glutaminyl-Tyrosine; Methionyl-Glycyl-Arginine; Methionyl-Histidyl-Lysine; Methionyl-Methionyl-Isoleucine; Methionyl-Phenylalanyl-Arginine; Methionyl-Tryptophanyl-Phenylalanine; Phenylalanyl-Asparaginyl-Methionine; Phenylalanyl-Aspartate; Phenylalanyl-Glutaminyl-Phenylalanine; Phenylalanyl-Leucine; Phenylalanyl-Leucyl-Aspartate; Phenylalanyl-Leucyl-Histidine; Phenylalanyl-Lysyl-Alanine; Phenylalanyl-Lysyl-Proline; Phenylalanyl-Phenylalanine; Phenylalanyl-Phenylalaninyl-Asparagine; Phenylalanyl-Phenylalaninyl-Threonine; Phenylalanyl-Prolyl-Arginine; Phenylalanyl-Seryl-Tryptophan; Phenylalanyl-Threonyl-Lysine; Phenylalanyl-Tryptophanyl-Leucine; Phenylalanyl-Tyrosine; Phenylalanyl-Tyrosinyl-Glutamine; Phenylalanyl-Tyrosinyl-Lysine; Prolyl-Arginyl-Aspartate; Prolyl-Arginyl-Cysteine; Prolyl-Asparaginyl-Cysteine; Prolyl-Cysteine; Prolyl-Glutaminyl-Proline; Prolyl-Glutamatsyl-Lysine; Prolyl-Histidine; Prolyl-Histidyl-Tyrosine; Prolyl-Leucyl-Arginine; Prolyl-Lysyl-Proline; Prolyl-Phenylalanine; Prolyl-Prolyl-Arginine; Prolyl-Prolyl-Proline; Prolyl-Tryptophanyl-Lysine; Prolyl-Tryptophanyl-Threonine; Prolyl-Valyl-Glutamine; Seryl-Arginyl-Alanine; Seryl-Arginyl-Tryptophan; Seryl-Cysteinyl-Arginine; Seryl-Glycyl-Glutamate; Seryl-Lysyl-Histidine; Seryl-Phenylalanyl-Lysine; Seryl-Tryptophanyl-Histidine; Threonyl-Arginyl-Tyrosine; Threonyl-Asparaginyl-Tyrosine; Threonyl-Glutaminyl-Glutamate; Threonyl-Glutaminyl-Tyrosine; Threonyl-Histidinyl-Histidine; Threonyl-Isoleucyl-Arginine; Threonyl-Methionyl-Arginine; Threonyl-Phenylalanyl-Arginine; Threonyl-Seryl-Arginine; Threonyl-Threonyl-Arginine; Threonyl-Tyrosyl-Methionine; Tryptophanyl-Alanyl-Proline; Tryptophanyl-Arginyl-Alanine; Tryptophanyl-Aspartyl-Aspartate; Tryptophanyl-Glutaminyl-Glutamine; Tryptophanyl-Glutamyl-Glycine; Tryptophanyl-Glutamyl-Leucine; Tryptophanyl-Glutamyl-Proline; Tryptophanyl-Glutamyl-Tyrosine; Tryptophanyl-Glycyl-Leucine; Tryptophanyl-Glycyl-Phenylalanine; Tryptophanyl-Glycyl-Valine; Tryptophanyl-Histidyl-Methionine; Tryptophanyl-Isoleucyl-Lysine; Tryptophanyl-Isoleucyl-Tryptophan; Tryptophanyl-Leucyl-Valine; Tryptophanyl-Lysine; Tryptophanyl-Methionyl-Arginine; Tryptophanyl-Methionyl-Valine; Tryptophanyl-Phenylalanine; Tryptophanyl-Prolyl-Glycine; Tryptophanyl-Prolyl-Leucine; Tryptophanyl-Prolyl-Valine; Tryptophanyl-Seryl-Tyrosine; Tryptophanyl-Threonyl-Glutamate; Tryptophanyl-Threonyl-Isoleucine; Tryptophanyl-Threonyl-Tyrosine; Tryptophanyl-Tyrosyl-Glutamine; Tryptophanyl-Tyrosyl-Tyrosine; Tryptophanyl-Valyl-Aspartate; Tyrosyl-Alanine; Tyrosyl-Alaninyl-Phenylalanine; Tyrosyl-Arginyl-Glutamate; Tyrosyl-Arginyl-Serine; Tyrosyl-Aspartyl-Arginine; Tyrosyl-Cysteinyl-Glycine; Tyrosyl-Cysteinyl-Threonine; Tyrosyl-Glutamate; Tyrosyl-Leucyl-Arginine; Tyrosyl-Phenylalanyl-Tyrosine; Tyrosyl-Threonine; Tyrosyl-Tryptophanyl-Phenylalanine; Tyrosyl-Tyrosine; Tyrosyl-Valyl-Methionine; Valyl-Arginyl-Glycine; Valyl-Histidyl-Asparagine; Valyl-Leucyl-Phenylalanine; Valyl-Lysyl-Tyrosine; Valyl-Phenylalanyl-Arginine; Valyl-Prolyl-Tryptophan; Valyl-Seryl-Arginine; Valyl-Tryptophanyl-Phenylalanine; Valyl-Tryptophanyl-Valine; Valyl-Valine; Tryptophanyl-Glycyl-Aspartate; SM pool; Hexanoate (N-C6:0); L-Homocystine; core 4; F1alpha; D-Galactosamine; glcnac-alpha-1,4-core 1; Menaquinone-10; Menaquinone-11.
Boundary reactions, extracellular, both ways: Menaquinone-7; Menaquinone-9; de-Fuc form of PA6 (wo peptide linkage); lipoamide; N-acetylgalactosamine; N-acetylneuraminate; creatine-phosphate; cis-aconitate; azelaic acid; phosphatidate-LD-TAG pool; O-methylhippurate; glycogenin G4G4; 3alpha,7alpha-dihydroxy-5beta-cholestanate; 3alpha,7alpha,12alpha-trihydroxy-5beta-cholestanate; 5beta-cholestane-3alpha,7alpha,26-triol; 7alpha-hydroxycholest-4-en-3-one; 7alpha,12alpha-dihydroxycholest-4-en-3-one; 7-Ketolithocholate; 2-oxobutyrate; Glutarate; D-gluconic acid; fumarate; Glycylleucine; Glycyl-Phenylalanine; Glycylproline; malate; PPi; indoleacetate; NH4+; galactitol; D-glucarate; glucuronate; maltohexaose; putrescine; spermidine; xanthine; 4-hydroxybenzoate; 3,4-dihydroxyphenylacetate; Menaquinone-8; Indole; Methanethiol; phenylpyruvate; tyramine; 2-hydroxyphenylacetate; lanosterol; vanillylmandelate; glyoxalate; 2-methylbutyrylglycine; 3-methylcrotonoylglycine; isovalerylglycine; N-Acetyl-Tyrosine; Succinylacetone; Vanil-Lactate; N-Acetylvanilalanine; 2-Hydroxy-3-Methyl-Valerate; 2-Hydroxy-Isovalerate; 2-Methyl-3-Hydroxy-Butyrate; 2-Methyl-3-Hydroxy-Valerate; 3-Hydroxy-3-Methyl-Glutarate; 3-Methyl-Glutaconate; 3-Methyl-Glutarate; Propionyl-Glycine; Mevalonate-Lactone; Tiglyl Glycine; 3-Hydroxy-Glutarate; Glutaconate; 3-Hydroxyisovaleric Acid; 3-Hydroxy-Adipate; 3-Hydroxy-Sebacic Acid; 3-Hydoxy-Suberic Acid; 5-Hydroxyhexanoic Acid; 7-Hydroxy-Octanoate; Ethylmalonic Acid; Hexanoyl-Glycine; Methyl-Succinate; Suberyl-Glycine; 4-Hydroxy-Butyrate; 2-Hydroxy-Isocaproate; 2-Hydroxy-Glutarate; 7Z,10Z-Hexadecadienoic Acid; (Z,Z,Z)-7,10,13-Hexadecatrienoic Acid; Trans-Delta-2-Heptadecanoic Acid; Trans,Cis,Cis-2,11,14-Eicosatrienoic Acid; 5,8,11,14,17-Eicosapentenoic Acid; isobutyrylglycine; N-acetyl-L-cysteine; 4-coumarate; succinate semialdehyde; 15(R)-HEPE; ecgonine-methyl ester; 12-hydroxy-arachidonate; 18-hydroxy-arachidonate; squalene; 5-guanidino-2-oxopentanoate; 4-androstene-3,17-dione; dehydroepiandrosterone; 16alpha-hydroxydehydroepiandrosterone; 5alpha-androstane-3,17-dione; 5alpha-androstane-3alpha,17beta-diol; estrone; 2-hydroxyestrone; 2-hydroxyestradiol-17beta; 2-methoxyestrone; 2-methoxyestradiol-17beta; 21-hydroxyallopregnanolone; 11-deoxycortisol; 11-deoxycorticosterone; pregnenolone; allopregnanolone; 17alpha-hydroxyprogesterone; 17alpha-hydroxypregnenolone; 5alpha-pregnane-3,20-dione; cholesterol-ester-palm; pregnenolone sulfate; 17alpha-hydroxypregnenolone sulfate; 24-hydroxycholesterol; 26-hydroxycholesterol; 25-hydroxycholesterol; desmosterol; cholesterol-sulfate; 3-iodo-L-tyrosine; 3,5-diiodo-L-tyrosine; 13-cis-retinoate; 9-cis-retinoate; 2,5-dihydroxybenzoate; 3,4-dihydroxymandelate; formyl-N-acetyl-5-methoxykynurenamine; peroxynitrite; (18R)-HEPE; 5(S)-HEPE; 5,15-DiHETE; 15-deoxy-prostaglandin J2; 11-dehydro-thromboxane B2; 4-hydroxy-2-nonenal; homocysteine-thiolactone; gamma-glutamyl-cysteine; N8-acetylspermidine; 5-methoxytryptophol; melatonin; 6-hydroxymelatonin; tryptamine; picolinic acid; N-methylsalsolinol; salsolinol; uroporphyrin I; N-methylhistamine; porphobilinogen; 1,3-diaminopropane; methylamine; propane-1,2-diol.
Boundary reactions, extracellular, both ways: S-adenosylmethioninamine; L-xylulose; D-xylulose; malonic-dialdehyde; sphingosine; hexadecenoylcarnitine(9); imidazole-4-acetate; 5-hydroxytryptophol; 5,10-methylene-THF; protoporphyrin; aminoacetone; quinonoid dihydrobiopterin; sphinganine; selenomethionine; N1-acetylspermidine; calcitriol; pristanic acid; 12,13-hydroxyoctadec-9(z)-enoate; 9,10-hydroxyoctadec-12(Z)-enoate; fructose-1,6-bisphosphate; cocaine; 5-amino-2-oxopentanoic acid; Very Low Density Lipoprotein; Intermediate Density Lipoprotein; Low Density Lipoprotein; High Density Lipoprotein; apoB100; apoC1; apoC2; apoC3; apoE; Dopamine 4-O-Sulphate; Dopamine-4-O-Glucuronide; Dopamine-3-O-Glucuronide; 4-S-Glutathionyl-5,6-Dihydroxyindoline; 5-S-Cysteinyldopamine; 5-S-glutathionyl-dopamine; 6,7-dihydroxy-1,2,3,4-tetrahydroisoquinoline; 1,2-dehydrosalsolinol; GD3; glucosylceramide pool; GM3; CMP-N-acetylneuraminate; GD2; GD1a; 3,4-Dihydroxyphenylethanol; 12-Dehydrocholic acid; 12-Oxodeoxycholic acid; 12oxo-3alpha,7alpha-Dihydroxy-5beta-cholan-24-oic acid; 3-Dehydrochenodeoxychollyc acid; 7oxo-3alpha-hydroxy-5beta-cholan-24-oic acid; 3-Dehydrocholic acid; 3oxo-7alpha,12alpha-Dihydroxy-5beta-cholan-24-oic acid; 3-dehydro-Deoxycholate; 3-dehydro-Lithocholate; 7-Dehydrochenodeoxycholic acid; 7oxo-3alpha-hydroxy-5beta-cholan-24-oic acid; 7-Dehydrocholic acid; 7-Oxodeoxycholic acid; 7oxo-3alpha,12alpha-Dihydroxy-5beta-cholan-24-oic acid; Cholic acid-24glucuronide, CA-24G; Cholic acid 3-sulfate; Chenodeoxycholic acid-24glucuronide, CDCA-24G; Chenodeoxycholic acid-3glucuronide, CDCA-3G; Coprostanol; Deoxycholic acid-24glucuronide, CDA-24G; Deoxycholic acid-3glucuronide, CDA-3G; Deoxycholic acid 3-sulfate; Glycocholic acid 3-sulfate; Glycochenodeoxycholic acid 3-sulfate; Glycodeoxycholic acid 3-sulfate; Glycoursodeoxycholic acid 3-sulfate; Hyocholic acid-24glucuronide, HCA-24G; Hyocholic acid-6glucuronide, HCA-6G; Hyodeoxycholic acid-24glucuronide, HDCA-24G; Hyodeoxycholic acid-6glucuronide, HDCA-6G; Hyocholic acid; gamma-Muricholate; Isochenodeoxycholic acid; 3beta,7alpha-Dihydroxy-5beta-cholanic acid; Isochenodeoxycholic acid; 3beta,7alpha,12alpha-Trihydroxy-5beta-cholanic acid; Lithocholic acid-24glucuronide, CDCA-24G; Lithocholic acid-3glucuronide, CDCA-3G; Lithocholic acid 3-sulfate; Taurocholic acid 3-sulfate; Taurochenodeoxycholic acid 3-sulfate; Taurodeoxycholic acid 3-sulfate; Taurohyocholic acid; N-(3alpha,6alpha,7alpha-Trihydroxy-5beta-cholan-24-oyl)taurine; Tauroursodeoxycholic acid 3-sulfate; Ursocholic acid; 3alpha,7beta,12alpha-Trihydroxy-5beta-cholan-24-oic acid; 3alpha,7beta,12alpha-Trihydroxy-5beta-cholanic acid; 7beta-Hydroxyisocholic acid; 7-Epicholic acid; Ursodeoxycholic acid 3-sulfate; 12-HT or M-VI, 12-hydroxy tacrolimus; 13,31-O-Didesmethyl-tacrolimus; 13-O-desmethyl tacrolimus, 13-DMT or M-I; 1,4-Dihydroxy-midazolam; 13,15-O-didesmethyl tacrolimus; 15,31-O-Didesmethyl-tacrolimus; 15-DMT or M-III, 15-O-desmethyl tacrolimus; 1-hydroxy S-ibuprofen; 1-hydroxy S-ibuprofen-glucuronide; 1'-OH-midazolam-glucuronide; 1'-OH-midazolam; 2-hydroxy-atorvastatin-acid / ortho-hydroxy-atorvastatin acid; 2-hydroxy-atorvastatin-acyl-glucuronide; 2-hydroxy-atorvastatin-lactone / ortho-hydroxy-atorvastatin lactone; 2-hydroxy-atorvastatin-lactone-glucuronide; 2-hydroxy-R-ibuprofen; 2-hydroxy-S-ibuprofen; 2-hydroxy S-ibuprofen-glucuronide; 31-DMT or M-II, 31-O-desmethyl tacrolimus; 3'-alpha,5'beta-dihydroxy-pravastatin / 3'-alpha5'beta6'beta-trihydroxy pravastatin; 3',5'-dihydrodiol-simvastatin-lactone form; 3-hydroxy R-ibuprofen; 3-hydroxy S-ibuprofen; 3-hydroxy S-ibuprofen-glucuronide; 3''-hydroxy-lovastatin acid form; 3'-S-hydroxy-pravastatin; 3'-S-hydroxy-pravastatin-tetranor; 3'-hydroxy-simvastatin-acid form; 3-alpha-iso-pravastatin; 3-hydroxy-acetaminophen; 4-beta-OH-gliclazide; 4-hydroxy-atorvastatin-acid / para-hydroxy-atorvastatin acid; 4-hydroxy-atorvastatin-lactone / para-hydroxy-atorvastatin lactone; 4-OH-midazolam-glucuronide; 4-OH-midazolam; 3-keto-5,6,-dihydroxy-pravastatin; 5,6-epoxy-3-alpha-iso-pravastatin; 5-hydroxy-fluvastatin; 5-hydroxy-fluvastatin-glucuronide; 6-alpha-OH-gliclazide; 6-beta-OH-gliclazide; 6-beta-OH-gliclazide-glucuronide; 6'-beta-carboxy-simvastatin-acid form; 6-epipravastatin; 6'-beta-hydroxy-lovastatin lactone form; 6'-beta-hydroxy-methyl-simvastatin-acid form; 6'-beta-hydroxy simvastatin acid; 6'-exomethylene-lovastatin-acid form; 6'-exomethylene-lovastatin lactone form; 6-hydroxy-fluvastatin; 6-hydroxy-fluvastatin-glucuronide; 7-alpha-OH-gliclazide; 7-beta-OH-gliclazide; 7-beta-OH-gliclazide-glucuronide; 7-hydroxy-3-alpha-iso-pravastatin; acetaminophen/paracetamol; Acetaminophen glucuronide; acetaminophen-glutathione-conjugate; allopurinol; AM19 (cyclosporine); AM1A4N (cyclosporine); AM1Ac (cyclosporine); AM1A (cyclosporine); AM1AL (cyclosporine); AM1c4N9 (cyclosporine); AM1c9 (cyclosporine); AM1c (cyclosporine); AM1c-glucuronide (cyclosporine).
Boundary reactions, extracellular, both ways: AM1 (cyclosporine); AM4N9 (cyclosporine); AM4N (cyclosporine); AM9 (cyclosporine); atorvastatin-acid; atorvastatin-lactone; R-carboxy ibuprofen; S-carboxy ibuprofen; S-carboxy ibuprofen glucuronide; carboxy-gliclazide; cerivastatin; cerivastatin-M1; cerivastatin-M23; cerivastatin-M24; cyclosporine; cyclosporine-sulphate; cysteine-conjugate-acetaminophen; deoxy-fluvastatin-dinor; N-desisopropyl-fluvastatin; dehydro-gliclazide; desacyl dehydro-pravastatin; 31-O-Desmethyl,19-Hydroxy,37, 39-Epoxy-tacrolimus; fluvastatin; des-isopropyl-dihydro-fluvastatin-tetranor; des-isopropyl-dihydro-fluvastatin-tetranor-glucuronide; glucuronide-conjugate of 3-methoxy-acetaminophen; Gliclazide; glucuronide-thiomethyl-acetaminophen conjugate; ibuprofen-R; ibuprofen-S; ibuprofen acyl glucuronide; 3'-hydroxy-iso-delta-4',5'-hydroxy acid form of lovastatin; Losartan-E3174/ losartan-M6; Losartan; Losartan-N1-glucuronide; Losartan-M1; Losartan-M2; Losartan-M4 (glucuronide derivative); Losartan-M5; Losartan-N2-glucuronide / Losartan-M7; lovastatin lactone form; Midazolam; Midazolam-glucuronide; acetaminophen-mercapturate-conjugate/N-acetyl-cysteine-acetaminophen; Methyl-hydroxy-gliclazide; N-desmethyl-rosuvastatin; acid metabolite of nifedipine; lactone form of nifedipine; Nitropyridine metabolite of nifedipine; hydroxy metabolite of nifedipine; oxypurinol; oxypurinol-1-riboside; oxypurinol-7-riboside; des-isoproylpropionic-acid-fluvastatin; pitavastatin; pitavastatin-lactone; pitavastatin-M3; pravastatin; pravastatin glucuronide; rosuvastatin; rosuvastatin-5S-lactone; sulphate-conjugate-3-methoxy-acetaminophen; simvastatin lactone form; simvastatin dihydroxy acid form; sulphate-conjugate of thiomethyl-acetaminophen; sulphate-conjugate-acetaminophen; Tacrolimus; taurine conjugate of S-ibuprofen; threo-isomer of fluvastain; trans-lactone-fluvastatin; Torasemide; Torasemide-M1; Torasemide-M3; Torasemide-M5; triol metabolite of pravastatin; thiomethyl-sulphoxide-acetaminophen-glucuronide; thiomethyl-sulphoxide-acetaminophen-sulphate; 1-alpha,25-dihydroxyvitamin D2; 2-arachidonoylglycerol; TAG-chylomicron pool; 1,2-diacylglycerol-chylomicron pool; fatty acid-chylomicron pool; 1-acylglycerol-chylomicron pool; 1,2-diacylglycerol-VLDL pool; fatty acid-VLDL pool; 1-acylglycerol-VLDL pool; fatty acid-uptake pool; (10Z)-heptadecenoic acid; (11Z,14Z)-eicosadienoic acid; (11Z,14Z,17Z)-eicosatrienoic acid; (13Z)-eicosenoic acid; (13Z)-octadecenoic acid; (13Z,16Z)-docosadienoic acid; (7Z)-octadecenoic acid; (7Z)-tetradecenoic acid; 10,13,16,19-docosatetraenoic acid; 10,13,16-docosatriynoic acid; 12,15,18,21-tetracosatetraenoic acid; 13,16,19-docosatrienoic acid; 7-palmitoleic acid; 8,11-eicosadienoic acid; 9-eicosenoic acid; 9-heptadecylenic acid; cis-cetoleic acid; henicosanoic acid; mead acid; nonadecylic acid; physeteric acid; tricosanoic acid; tridecylic acid; ximenic acid; activation-ppara; bile-PC pool; carbonate; retinyl palmitate; Li+; guanidine; metformin; quinidine; Mg2+; Cu2+; cimetidine; biomass; 20-hydroxy-arachidonate; chenodiol; LacCer pool; Chylomicron Lipoprotein; steroids; xenobiotics; arachidonate derivatives; 1,2-diacylglycerol-LD-PC pool; N-formyl-L-glutamate; alpha-muricholic acid; beta-muricholic acid; dehydrocholic acid; tauro-alpha-muricholic acid; omega-muricholic acid; taurohyocholic acid; glycohyocholic acid; glycohyodeoxycholic acid; glycodehydrocholic acid; hyocholic acid; tauro-omega-muricholic acid; tauro-beta-muricholic acid; murideoxycholic acid; taurodehydrocholic acid; tauro-hyodeoxycholic acid.

Subsystem: Exchange/demand reactions